3,4-dihydroxybenzoate biosynthesis in Methylobacterium terrae

Class: Aromatic compound metabolism. Proteins placed by automatic annotation (unreviewed entries).

Sub-pathway: 3,4-dihydroxybenzoate from 3-dehydroquinate
Step 2 of 2: 3-dehydroshikimate dehydratase (EC 4.2.1.118). Genes: DK419_05540 (A0A2U8WHY4)
  3-dehydroshikimate = 3,4-dihydroxybenzoate + H2O [RHEA:24848]
